# Pentose and glucuronate interconversions - Photobacterium damselae subsp. damselae
KEGG pathway pds00040
Organism: Photobacterium damselae subsp. damselae (Prokaryotes > Bacteria > other Gammaproteobacteria > Photobacterium)
The steps and any description are KEGG's general ones. This genome's genes are matched to them by orthology.
Class: Metabolism > Carbohydrate metabolism

[Reactions]
UDP-glucose <=> UDP-glucuronate. UDP-glucose + H2O + 2 NAD+ <=> UDP-glucuronate + 2 NADH + 2 H+ (R00286, EC 1.1.1.22). Catalysed by UDPglucose 6-dehydrogenase: CAY62_09790.
D-Glucose 1-phosphate => UDP-glucose. UTP + D-Glucose 1-phosphate <=> Diphosphate + UDP-glucose (R00289, EC 2.7.7.9). Catalysed by UTP--glucose-1-phosphate uridylyltransferase: CAY62_09695, CAY62_09835.
5-Dehydro-4-deoxy-D-glucuronate <=> (4S)-4,6-Dihydroxy-2,5-dioxohexanoate (R04383, EC 5.3.1.17). Catalysed by 4-deoxy-L-threo-5-hexosulose-uronate ketol-isomerase: CAY62_18625.
2-Dehydro-3-deoxy-D-gluconate <=> (4S)-4,6-Dihydroxy-2,5-dioxohexanoate. 2-Dehydro-3-deoxy-D-gluconate + NAD+ <=> (4S)-4,6-Dihydroxy-2,5-dioxohexanoate + NADH + H+ (R01542, EC 1.1.1.127). Catalysed by 2-dehydro-3-deoxy-D-gluconate 5-dehydrogenase: CAY62_18630.
D-Ribulose 5-phosphate <=> D-Xylulose 5-phosphate (R01529, EC 5.1.3.1). Catalysed by ribulose-phosphate 3-epimerase: CAY62_13115.
